# RNA processing > RNA homeostasis > mRNA stress granule formation > regulatory factor (RBP45/47)

Organism: Marchantia polymorpha
Source: MapMan bin assignment (MapMan store resource 538)

Genes assigned to this bin (1):
- mapoly0013s0011

Identifier: 16.4.9.5
Parent bin: RNA processing > RNA homeostasis > mRNA stress granule formation
